One subsystem of EMBL GEMs Enterovibrio calviensis DSM 14347, a genome-scale metabolic model of Enterovibrio calviensis DSM 14347: 9 reactions and 11 genes.
The model file names no subsystems; reactions are grouped by the subsystem or pathway that their identifiers have in BiGG, VMH, KEGG or MetaCyc, so a group may be only a fragment of its pathway.

- L-Alanine ⇌ D-Alanine in the cytosol. Alanine racemase (EC 5.1.1.1), encoded by WP_028023450.1.
- 2-Oxoglutarate + L-Alanine ⇌ L-Glutamate + Pyruvate in the cytosol. L-alanine transaminase (EC 2.6.1.2), encoded by WP_028022178.1 or WP_028024912.1.
- 2-Oxoglutarate + L-Aspartate ⇌ L-Glutamate + Oxaloacetate in the cytosol. Aspartate transaminase (EC 2.6.1.1), encoded by WP_028022178.1 or WP_028025280.1.
- L-Alanine + Oxaloacetate ⇌ L-Aspartate + Pyruvate in the cytosol. E L-alanine-alpha-keto acid aminotransferase (EC 2.6.1.12), encoded by WP_028022879.1.
- L-Aspartate + ATP + L-Glutamine + H2O → AMP + L-Asparagine + L-Glutamate + H+ + Diphosphate in the cytosol. Asparagine synthase (glutamine-hydrolysing) (EC 6.3.5.4), encoded by WP_028024962.1 or WP_051563837.1.
- L-Asparagine + H2O → L-Aspartate + Ammonium in the cytosol. L-asparaginase (EC 3.5.1.38), encoded by WP_028022847.1 or WP_028025932.1.
- L-Aspartate → Fumarate + Ammonium in the cytosol. L-aspartase (EC 4.3.1.1), encoded by WP_028024507.1.
- 4-Phospho-L-aspartate + H+ + NADPH → L-Aspartate 4-semialdehyde + NADP+ + Phosphate in the cytosol. Aspartate semialdehyde dehydrogenase  irreversible (EC 1.2.1.11), encoded by WP_028022829.1.
- L-Asparagine + H2O → L-Aspartate + Ammonium in the periplasm. L-asparaginase (EC 3.5.1.38), encoded by WP_028022847.1.

Subsystem: Alanine and Aspartate Metabolism